S-adenosylmethioninamine biosynthesis in Aspergillus pseudonomiae

Class: Amine and polyamine biosynthesis. Proteins placed by automatic annotation (unreviewed entries).

Other members. Genes: BDV37DRAFT_180916 (A0A5N7D6H7)
